One subsystem of EMBL GEMs Kushneria marisflavi SW32, a genome-scale metabolic model of Kushneria marisflavi SW32: 3 reactions and 3 genes.
The model file names no subsystems; reactions are grouped by the subsystem or pathway that their identifiers have in BiGG, VMH, KEGG or MetaCyc, so a group may be only a fragment of its pathway.

- H2O + Cellobiose → 2 D-Glucose in the cytosol. Beta-glucosidase (EC 3.2.1.74), encoded by WP_086900625.1.
- H2O + Maltose → 2 D-Glucose in the cytosol. Alpha glucosidase (EC 3.2.1.20), encoded by WP_086900613.1.
- H2O + Trehalose → 2 D-Glucose in the extracellular space. Alpha,alpha-trehalase (EC 3.2.1.28), encoded by WP_086900171.1.

Genes: WP_086900625.1, WP_086900613.1, WP_086900171.1

Subsystem: Starch and sucrose metabolism